2-deoxy-D-ribose 1-phosphate degradation in Thalassoglobus polymorphus

Class: Carbohydrate degradation. Proteins placed by automatic annotation (unreviewed entries).

Sub-pathway: D-glyceraldehyde 3-phosphate and acetaldehyde from 2-deoxy-alpha-D-ribose 1-phosphate
Step 2 of 2: deoxyribose-phosphate aldolase (EC 4.1.2.4). Genes: deoC (Mal48_36310, A0A517QRY4)
  2-deoxy-D-ribose 5-phosphate = D-glyceraldehyde 3-phosphate + acetaldehyde [RHEA:12821]
